# Biotin metabolism - Jatropha curcas (Barbados nut)
KEGG pathway jcu00780
Organism: Jatropha curcas (Barbados nut) (Eukaryotes > Plants > Eudicots > Spurge family)
Derived from the reference map by orthology, which does not show that the pathway is active here.
Class: Metabolism > Metabolism of cofactors and vitamins

Biotin (vitamin H or vitamin B7) is the essential cofactor of biotin-dependent carboxylases, such as pyruvate carboxylase and acetyl-CoA carboxylase. Mammals cannot synthesize biotin, while in bacteria, fungi, and plants it is synthesized from pimelate thioester through different pathways. In E. coli and many organisms, pimelate thioester is derived from malonyl-ACP. The pathway starts with the methylation to malonyl-ACP methyl ester, followed by the fatty acid chain elongation cycle to form pimeloyl-ACP methyl ester, which is then demethylated to form pimeloyl-ACP. Pimeloyl-ACP is converted to biotin through the final four steps in the biotin bicyclic ring assembly, which are conserved among biotin-producing organisms. In B. subtilis, biotin is derived from pimeloyl-ACP formed by oxidative cleavage of long-chain acyl-ACPs. Some bacteria synthesize biotin from pimeloyl-CoA derived from pimelate. Biotin is covalently attached to biotin-dependent carboxylase by biotin protein ligase, also known as holocarboxylase synthase in mammals, to form an active holocarboxylase. After degradation of the biotinylated carboxylase into biocytin, it is further degraded by biotinidase to release free biotin, which is recycled in holocarboxylase synthesis. Biotin is catabolized by beta-oxidation of the valeric acid side chain or oxidation of sulfur in the heterocyclic ring.

Biotin biosynthesis, pimeloyl-ACP/CoA => biotin (module M00123, complete in this genome):
(1) Pimeloyl-[acyl-carrier protein] => 8-Amino-7-oxononanoate. Pimeloyl-[acyl-carrier protein] + L-Alanine <=> 8-Amino-7-oxononanoate + Acyl-carrier protein + CO2 (R10124, EC 2.3.1.47). Catalysed by 8-amino-7-oxononanoate synthase: BIOF (105640412).
(2) New starting compound: Pimeloyl-CoA => 8-Amino-7-oxononanoate. Pimeloyl-CoA + L-Alanine <=> 8-Amino-7-oxononanoate + CoA + CO2 (R03210, EC 2.3.1.47). Catalysed by 8-amino-7-oxononanoate synthase: BIOF.
(3) 8-Amino-7-oxononanoate => 7,8-Diaminononanoate. S-Adenosyl-L-methionine + 8-Amino-7-oxononanoate <=> S-Adenosyl-4-methylthio-2-oxobutanoate + 7,8-Diaminononanoate (R03231, EC 2.6.1.62). Catalysed by bifunctional dethiobiotin synthetase / spermidine---8-amino-7-oxononanoate transaminase: BIO1 (105648016).
(4) 7,8-Diaminononanoate => Dethiobiotin. ATP + 7,8-Diaminononanoate + CO2 <=> ADP + Orthophosphate + Dethiobiotin (R03182, EC 6.3.3.3). Catalysed by bifunctional dethiobiotin synthetase / spermidine---8-amino-7-oxononanoate transaminase: BIO1.
(5) Dethiobiotin => Biotin. Dethiobiotin + Sulfur donor + 2 S-Adenosyl-L-methionine + 2 e- + 2 H+ <=> Biotin + 2 L-Methionine + 2 5'-Deoxyadenosine (R01078, EC 2.8.1.6). Catalysed by biotin synthase: BIO2 (105629239).

Pimeloyl-ACP biosynthesis, BioC-BioH pathway, malonyl-ACP => pimeloyl-ACP (module M00572, partly present):
(1) Malonyl-[acyl-carrier protein] => Malonyl-[acp] methyl ester. Reaction R09543. No gene is listed for this step.
(2) Malonyl-[acp] methyl ester => 3-Ketoglutaryl-[acp] methyl ester. Malonyl-[acp] methyl ester + Malonyl-[acyl-carrier protein] <=> 3-Ketoglutaryl-[acp] methyl ester + CO2 + Acyl-carrier protein (R10115, EC 2.3.1.179). Catalysed by 3-oxoacyl-[acyl-carrier-protein] synthase II: FAB1 (105638018), KASI (105633975), 105640881, 105645646.
(3) 3-Ketoglutaryl-[acp] methyl ester => 3-Hydroxyglutaryl-[acp] methyl ester. 3-Ketoglutaryl-[acp] methyl ester + NADPH + H+ <=> 3-Hydroxyglutaryl-[acp] methyl ester + NADP+ (R10116, EC 1.1.1.100). Catalysed by 3-oxoacyl-[acyl-carrier protein] reductase: 105632642, 105632643, 105640730, 105650403, 105644771.
(4) 3-Hydroxyglutaryl-[acp] methyl ester => Enoylglutaryl-[acp] methyl ester. 3-Hydroxyglutaryl-[acp] methyl ester <=> Enoylglutaryl-[acp] methyl ester + H2O (R10117, EC 4.2.1.59). Catalysed by 3-hydroxyacyl-[acyl-carrier-protein] dehydratase: 105645386.
(5) Enoylglutaryl-[acp] methyl ester => Glutaryl-[acp] methyl ester. Enoylglutaryl-[acp] methyl ester + NADPH + H+ <=> Glutaryl-[acp] methyl ester + NADP+ (R10118, EC 1.3.1.10). Catalysed by enoyl-[acyl-carrier protein] reductase I: 105634472, 105646511.
(6) Glutaryl-[acp] methyl ester => 3-Ketopimeloyl-[acp] methyl ester. Glutaryl-[acp] methyl ester + Malonyl-[acyl-carrier protein] <=> 3-Ketopimeloyl-[acp] methyl ester + CO2 + Acyl-carrier protein (R10119, EC 2.3.1.179). Catalysed by 3-oxoacyl-[acyl-carrier-protein] synthase II: FAB1, KASI, 105640881, 105645646.
(7) 3-Ketopimeloyl-[acp] methyl ester => 3-Hydroxypimeloyl-[acp] methyl ester. 3-Ketopimeloyl-[acp] methyl ester + NADPH + H+ <=> 3-Hydroxypimeloyl-[acp] methyl ester + NADP+ (R10120, EC 1.1.1.100). Catalysed by 3-oxoacyl-[acyl-carrier protein] reductase: 105632642, 105632643, 105640730, 105650403, 105644771.
(8) 3-Hydroxypimeloyl-[acp] methyl ester => Enoylpimeloyl-[acp] methyl ester. 3-Hydroxypimeloyl-[acp] methyl ester <=> Enoylpimeloyl-[acp] methyl ester + H2O (R10121, EC 4.2.1.59). Catalysed by 3-hydroxyacyl-[acyl-carrier-protein] dehydratase: 105645386.
(9) Enoylpimeloyl-[acp] methyl ester => Pimeloyl-[acyl-carrier protein] methyl ester. Enoylpimeloyl-[acp] methyl ester + NADPH + H+ <=> Pimeloyl-[acyl-carrier protein] methyl ester + NADP+ (R10122, EC 1.3.1.10). Catalysed by enoyl-[acyl-carrier protein] reductase I: 105634472, 105646511.
(10) Pimeloyl-[acyl-carrier protein] methyl ester => Pimeloyl-[acyl-carrier protein]. Reaction R09725. No gene is listed for this step.

Further reactions:
  8-Amino-7-(carboxyamino)nonanoate => Dethiobiotin. 8-Amino-7-(carboxyamino)nonanoate + ATP <=> Dethiobiotin + ADP + Orthophosphate (R12934, EC 6.3.3.3). Catalysed by bifunctional dethiobiotin synthetase / spermidine---8-amino-7-oxononanoate transaminase: BIO1.
  8-Amino-7-oxononanoate => 7,8-Diaminononanoate. Spermidine + 8-Amino-7-oxononanoate <=> N-(3-Aminopropyl)-4-aminobutanal + 7,8-Diaminononanoate (R13517, EC 2.6.1.127). Catalysed by bifunctional dethiobiotin synthetase / spermidine---8-amino-7-oxononanoate transaminase: BIO1.
  Biotin => Biotinyl-5'-AMP. ATP + Biotin <=> Diphosphate + Biotinyl-5'-AMP (R01074, EC 6.3.4.10, 6.3.4.11, 6.3.4.15, 6.3.4.9). Catalysed by biotin---protein ligase: 105638886.
  Biotinyl-5'-AMP => Holo-[carboxylase]. Biotinyl-5'-AMP + Apo-[carboxylase] <=> AMP + Holo-[carboxylase] (R05145, EC 6.3.4.10, 6.3.4.11, 6.3.4.15, 6.3.4.9). Catalysed by biotin---protein ligase: 105638886.

Modules complete in this genome:
  Biotin biosynthesis, pimeloyl-ACP/CoA => biotin (M00123)
